Organism: Boechera stricta
Source: PlantRegMap
Method: promoter motif matches that lie in conserved elements or pass the FunTFBS conservation filter

Targets with a functional binding site (FunTFBS) (39):
Bostr.13671s0026, Bostr.22157s0050, Bostr.30275s0484, Bostr.26675s0111, Bostr.10040s0109, Bostr.13129s0135, Bostr.7867s1329, Bostr.9345s0021, Bostr.15774s0187, Bostr.2902s0049, Bostr.7128s0335, Bostr.19424s0825, Bostr.0556s0512, Bostr.27991s0045, Bostr.1460s0028, Bostr.25570s0015, Bostr.10064s0039, Bostr.7867s1347, Bostr.13129s0421, Bostr.19424s1118, Bostr.26959s0026, Bostr.1460s0029, Bostr.25219s0458, Bostr.0556s0389, Bostr.7867s0138,
Bostr.25993s0199, Bostr.25993s0198, Bostr.26675s0410, Bostr.5022s0124, Bostr.7200s0056, Bostr.0556s0113, Bostr.13158s0122, Bostr.7128s0529, Bostr.7867s0076, Bostr.28625s0320, Bostr.19424s1073, Bostr.10273s0126, Bostr.10199s0125, Bostr.7867s0139

Targets with a motif in a conserved element (184):
Bostr.0556s0026 Bostr.0556s0654 Bostr.0568s0039 Bostr.0568s0040 Bostr.0568s0062 Bostr.0568s0145 Bostr.0568s0170 Bostr.0568s0429 Bostr.0568s0525 Bostr.0568s0557 Bostr.10040s0234 Bostr.10040s0290 Bostr.10199s0136 Bostr.10273s0122 Bostr.10273s0197 Bostr.10273s0215 Bostr.10273s0485 Bostr.10689s0027 Bostr.10689s0063 Bostr.10689s0064 Bostr.11214s0002 Bostr.12587s0001 Bostr.12659s0074 Bostr.12659s0118 Bostr.12659s0333
Bostr.12659s0334 Bostr.12722s0036 Bostr.13129s0056 Bostr.13129s0173 Bostr.13129s0255 Bostr.13129s0265 Bostr.13129s0371 Bostr.13158s0318 Bostr.13158s0344 Bostr.13175s0092 Bostr.13671s0120 Bostr.13671s0290 Bostr.13671s0385 Bostr.14419s0023 Bostr.14547s0016 Bostr.14547s0024 Bostr.14547s0025 Bostr.1460s0021 Bostr.1460s0085 Bostr.1460s0091 Bostr.1460s0092 Bostr.1460s0093 Bostr.15697s0167 Bostr.15697s0381 Bostr.15774s0107
Bostr.15774s0214 Bostr.15774s0217 Bostr.15774s0277 Bostr.15774s0290 Bostr.15860s0005 Bostr.16335s0031 Bostr.16335s0032 Bostr.18351s0172 Bostr.18351s0268 Bostr.19046s0012 Bostr.19046s0078 Bostr.19046s0079 Bostr.19046s0097 Bostr.19424s0126 Bostr.19424s0278 Bostr.19424s0373 Bostr.19424s0680 Bostr.19424s0987 Bostr.19424s1039 Bostr.19424s1076 Bostr.19424s1096 Bostr.19424s1119 Bostr.19427s0043 Bostr.20129s0171 Bostr.20129s0214
Bostr.20129s0318 Bostr.20129s0461 Bostr.20129s0502 Bostr.20505s0146 Bostr.20903s0164 Bostr.22157s0157 Bostr.22252s0130 Bostr.22252s0221 Bostr.23794s0247 Bostr.23794s0276 Bostr.23794s0291 Bostr.23794s0690 Bostr.23794s0763 Bostr.23794s0876 Bostr.23997s0001 Bostr.24513s0128 Bostr.25219s0198 Bostr.25219s0208 Bostr.25463s0181 Bostr.25542s0003 Bostr.25542s0063 Bostr.2570s0023 Bostr.2570s0063 Bostr.2570s0237 Bostr.25993s0034
Bostr.25993s0043 Bostr.25993s0089 Bostr.25993s0100 Bostr.25993s0272 Bostr.26527s0206 Bostr.26527s0207 Bostr.26527s0331 Bostr.26527s0345 Bostr.26675s0059 Bostr.26675s0134 Bostr.26675s0337 Bostr.26675s0394 Bostr.26833s0024 Bostr.26833s0132 Bostr.26833s0133 Bostr.26833s0414 Bostr.26833s0604 Bostr.26833s0652 Bostr.26833s0976 Bostr.26959s0013 Bostr.26959s0077 Bostr.26959s0170 Bostr.26959s0269 Bostr.26959s0312 Bostr.26959s0352
Bostr.27895s0141 Bostr.27991s0112 Bostr.27991s0160 Bostr.28625s0105 Bostr.2902s0021 Bostr.2902s0140 Bostr.2902s0141 Bostr.2902s0153 Bostr.2902s0159 Bostr.29344s0017 Bostr.29344s0019 Bostr.29827s0110 Bostr.29827s0242 Bostr.2983s0115 Bostr.2983s0135 Bostr.30275s0206 Bostr.30275s0255 Bostr.30275s0261 Bostr.30275s0423 Bostr.30275s0486 Bostr.3148s0019 Bostr.3148s0037 Bostr.3288s0161 Bostr.3359s0006 Bostr.3359s0162
Bostr.3640s0050 Bostr.3640s0114 Bostr.3877s0053 Bostr.4825s0005 Bostr.5022s0018 Bostr.5325s0078 Bostr.5325s0105 Bostr.6758s0045 Bostr.6864s0109 Bostr.7128s0334 Bostr.7128s0355 Bostr.7128s0356 Bostr.7128s0637 Bostr.7200s0187 Bostr.7305s0035 Bostr.7305s0036 Bostr.7867s0193 Bostr.7867s0312 Bostr.7867s0330 Bostr.7867s0603 Bostr.7867s0606 Bostr.7867s0829 Bostr.7867s0978 Bostr.7867s1060 Bostr.7867s1189
Bostr.7867s1371 Bostr.7867s1568 Bostr.7903s0027 Bostr.7903s0081 Bostr.7921s0001 Bostr.9345s0014 Bostr.9638s0004 Bostr.9638s0108 Bostr.9928s0007

Regulon: Bostr.26527s0018 targets
